Molybdopterin biosynthesis in Micromonospora pallida

Class: Cofactor biosynthesis. Proteins placed by automatic annotation (unreviewed entries).

Member: molybdopterin molybdotransferase (EC 2.10.1.1). Genes: GA0074692_4374 (A0A1C6T461), GA0074692_5172 (A0A1C6TBN9)
  adenylyl-molybdopterin + molybdate = Mo-molybdopterin + AMP + H(+) [RHEA:35047]
Member: GTP 3',8-cyclase (EC 4.1.99.22). Genes: moaA (GA0074692_5182, A0A1C6TAX4)
  GTP + AH2 + S-adenosyl-L-methionine = (8S)-3',8-cyclo-7,8-dihydroguanosine 5'-triphosphate + 5'-deoxyadenosine + L-methionine + A + H(+) [RHEA:49576]
Member: cyclic pyranopterin monophosphate synthase (EC 4.6.1.17). Genes: moaC (GA0074692_5170, A0A1C6TB32)
  (8S)-3',8-cyclo-7,8-dihydroguanosine 5'-triphosphate = cyclic pyranopterin phosphate + diphosphate [RHEA:49580]
